Biotin biosynthesis in Sphingomonas jeddahensis

Class: Cofactor biosynthesis. Proteins placed by automatic annotation (unreviewed entries).

Sub-pathway: biotin from 7,8-diaminononanoate
Step 2 of 2: biotin synthase (EC 2.8.1.6). Genes: bioB (SPHI_12530, A0A1V2EW09)
  (4R,5S)-dethiobiotin + (sulfur carrier)-SH + 2 reduced [2Fe-2S]-[ferredoxin] + 2 S-adenosyl-L-methionine = (sulfur carrier)-H + biotin + 2 5'-deoxyadenosine + 2 L-methionine + 2 oxidized [2Fe-2S]-[ferredoxin] [RHEA:22060]
